Carbohydrate metabolism > starch metabolism > degradation > maltose metabolism > cytosolic alpha-glucan phosphorylase
Triticum turgidum, MapMan bin assignment (PLAZA 5.0)

Identifier: 3.2.3.5.2
Parent bin: Carbohydrate metabolism > starch metabolism > degradation > maltose metabolism

Genes assigned to this bin (2):
- TRITD3Bv1G205620
- TRITD3Av1G223380
